Pantothenate/CoA biosynthesis in Schleiferilactobacillus harbinensis NSMJ42

Genome GCF_008694105.1 (Bacilli); 5 of 13 orthologous groups present.

- PanE, Ketopantoate reductase (COG1893; EC 1.1.1.169): FMM01_RS09775 (WP_150392388.1, 314 aa), FMM01_RS10550 (WP_150392490.1, 319 aa)
  (R)-pantoate + NADP(+) = 2-dehydropantoate + NADPH + H(+)
- CoaA, Pantothenate kinase (COG1072; EC 2.7.1.33): FMM01_RS06975 (WP_223850013.1, 309 aa)
  (R)-pantothenate + ATP = (R)-4'-phosphopantothenate + ADP + H(+)
- CoaBC, Phosphopantothenoylcysteine synthetase (COG0452; EC 4.1.1.36;EC 6.3.2.5): FMM01_RS05510 (WP_146994393.1, 401 aa)
  N-[(R)-4-phosphopantothenoyl]-L-cysteine + H(+) = (R)-4'-phosphopantetheine + CO2; (R)-4'-phosphopantothenate + L-cysteine + CTP = N-[(R)-4-phosphopantothenoyl]-L-cysteine + CMP + diphosphate + H(+)
- CoaD, Phosphopantetheine adenylyltransferase (COG0669; EC 2.7.7.3): FMM01_RS03805 (WP_027827349.1, 167 aa)
  (R)-4'-phosphopantetheine + ATP + H(+) = 3'-dephospho-CoA + diphosphate
- CoaE, Dephospho-CoA kinase (COG0237; EC 2.7.1.24): FMM01_RS03030 (WP_150391639.1, 207 aa)
  3'-dephospho-CoA + ATP = ADP + CoA + H(+)
Not found in this genome: PanB (COG0413), PanD (COG0853), GadA (COG0076), PanC (COG0414), aPPS (COG1701), PanK (COG5146), PoK (COG1829), CAB4 (COG1019)
